# Endocytosis - Cottoperca gobio
KEGG pathway cgob04144
Organism: Cottoperca gobio (Eukaryotes > Animals > Fishes > other Teleostei)
Genes are placed on KEGG's reference pathway by orthology. The organism may not use every step.
Class: Cellular Processes > Transport and catabolism

Endocytosis is a mechanism for cells to remove ligands, nutrients, and plasma membrane (PM) proteins, and lipids from the cell surface, bringing them into the cell interior. Transmembrane proteins entering through clathrin-dependent endocytosis (CDE) have sequences in their cytoplasmic domains that bind to the APs (adaptor-related protein complexes) and enable their rapid removal from the PM. In addition to APs and clathrin, there are numerous accessory proteins including dynamin. Depending on the various proteins that enter the endosome membrane, these cargoes are sorted to distinct destinations. Some cargoes, such as nutrient receptors, are recycled back to the PM. Ubiquitylated membrane proteins, such as activated growth-factor receptors, are sorted into intraluminal vesicles and eventually end up in the lysosome lumen via multivesicular endosomes (MVEs). There are distinct mechanisms of clathrin-independent endocytosis (CIE) depending upon the cargo and the cell type.

## Interactions and regulation (reference wiring, genes placed by orthology)
* tgfbr2l/tgfbr2b/115005781 [TGFBR2] phosphorylates smad2 group (smad2, smad3a, smad3b, 115014050 [SMAD2], 115014051 [SMAD2]).
* The complex of sh3kbp1 + sh3gl1b group (sh3gl1b, sh3gl2a, sh3gl3a, sh3glb1a, sh3glb2b, 115022037 [SH3GL], 115023551 [SH3GL], 115027175 [SH3GLB1], 115012925 [SH3GLB2]) + cbl group (cbl, cblb, cblc, 115018877 [CBL]) binds egfra group (egfra, pdgfra, fgfr2, fgfr3, fgfr4, igf1ra, 115017856 [FGFR2], 115017933 [FGFR2]).
* The complex of epn2 group (epn2, epn3a, epn3b, epn1a) + eps15 group (eps15, 115006911 [EPS15], 115022064 [EPS15], 115022630 [EPS15]) binds egfra group.
* The complex of clta group (clta, cltb, cltcl1, cltca, 115017313 [CLTC]) + ap2a1 group (ap2a1, ap2b1, ap2s1, 115028946 [AP2A], 115018207 [AP2M1], 115022559 [AP2M1]) binds ehd2b/115018065 [EHD2].
* cblb group (cbl, cblb, cblc, nedd4a, nedd4l, traf6, itcha, itchb, smurf2, smurf1, 115018877 [CBL], 115010103 [SMURF], 115025371 [WWP1]) ubiquitinates egfra group.
* The complex of ldlrap1a group (ldlrap1a, ldlrap1b, 115003814 [LDLRAP1], 115023493 [LDLRAP1]) + dab2 binds ldlrb/ldlra.
* The complex of grk1b group (grk1b, grk7a, grk1a, grk5l, grk6, grk4, 115017399 [GRK1_7], 115026286 [GRK1_7], 115016729 [GRK4_5_6]) + arrb1/115018552 [ARRB]/115023434 [ARRB] phosphorylates cxcr2 group (cxcr2, cxcr4, 115021449 [CCR5], 115019056 [CXCR2], 115026402 [CXCR2], 115022626 [CXCR4]).
* rhoab group (rhoab, rhoaa, 115008052 [RHOA], 115008238 [RHOA], 115010789 [RHOA], 115010790 [RHOA]) binds il2rb/115005484 [IL2RB]/115018623 [IL2RG].
* src/115007984 [SRC] phosphorylates cav1 group (cav1, cav4a, cav2, cav4b, cav3, 115008700 [CAV2]).
* ehd3 binds rbsn.
* rbsn binds rab4a and ehd1a.
* rab4a binds rufy1.
* ehd1a binds rab11fip1a group (rab11fip1a, rab11fip5b, rab11fip2, rab11fip5a, 115017198 [RAB11FIP1_2_5]).
* rab11fip1a group binds rab11al group (rab11al, rab11a, 115006801 [RAB11B], 115022178 [RAB11B]).
* vps45 binds rbsn.
* chmp5a/chmp5b binds vps4a/vps4b/115006567 [VPS4].
* chmp7 binds chmp4c group (chmp4c, 115007901 [CHMP4A_B], 115009980 [CHMP4A_B], 115011265 [CHMP4A_B]).
* chmp4c group binds pdcd6ip.
* chmp1a/chmp1b binds vps4a/vps4b/115006567 [VPS4] and chmp2a/chmp2ba.
* hgs binds stam.
* mvb12a/mvb12bb binds pdcd6ip.

## Genes
* arf6a (115003445): ADP-ribosylation factor 6-like [K07941]
* ehd3 (115003505): EH domain-containing protein 3 [K12476]
* 115003814: low density lipoprotein receptor adapter protein 1-like isoform X1 [K12474]
* igf2r (115003887): cation-independent mannose-6-phosphate receptor [K06564]
* 115004580: actin-related protein 3-A-like isoform X1 [K18584]
* vps45 (115004665): vacuolar protein sorting-associated protein 45 [K12479]
* arf5 (115004776): ADP-ribosylation factor 5 [K07939]
* 115004824: IQ motif and SEC7 domain-containing protein 2-like [K12495]
* 115004848: LOW QUALITY PROTEIN: kinesin heavy chain-like [K10396; EC 5.6.1.3]
* 115004882: uncharacterized protein LOC115004882 [K12494]
* bin1b (115004957): myc box-dependent-interacting protein 1-like [K12562]
* vps37d (115005005): vacuolar protein sorting-associated protein 37C-like [K12185]
* amph (115005033): amphiphysin [K12562]
* vps26a (115005330): vacuolar protein sorting-associated protein 26A [K18466]
* 115005484: interleukin 2 receptor beta [K05069]
* 115005566: LOW QUALITY PROTEIN: dynamin-1-like [K01528; EC 3.6.5.5]
* smad3a (115005681): mothers against decapentaplegic homolog 3 [K23605]
* 115005781: TGF-beta receptor type-2-like [K04388; EC 2.7.11.30]
* tgfbr2l (115005886): TGF-beta receptor type-2-like [K04388; EC 2.7.11.30]
* arap3 (115005929): arf-GAP with Rho-GAP domain, ANK repeat and PH domain-containing protein 3 isoform X1 [K12490]
* 115006097: heat shock 70 kDa protein 1 [K03283]
* 115006131: cytohesin-4-like isoform X1 [K18441]
* wipf2a (115006236): WAS/WASL-interacting protein family member 2 isoform X1 [K19475]
* spg21 (115006326): maspardin [K19367]
* ist1 (115006335): IST1 homolog isoform X1 [K19476]
* 115006567: vacuolar protein sorting-associated protein 4B-like [K12196]
* pip5k1ca (115006641): phosphatidylinositol 4-phosphate 5-kinase type-1 gamma isoform X1 [K00889; EC 2.7.1.68]
* acap2 (115006645): arf-GAP with coiled-coil, ANK repeat and PH domain-containing protein 2 isoform X1 [K12489]
* pdgfra (115006742): LOW QUALITY PROTEIN: platelet-derived growth factor receptor alpha [K04363; EC 2.7.10.1]
* eps15 (115006757): epidermal growth factor receptor substrate 15 [K12472]
* dnm3a (115006776): dynamin-3 isoform X1 [K01528; EC 3.6.5.5]
* 115006801: ras-related protein Rab-11B-like [K07905]
* zfyve9b (115006856): MAD, mothers against decapentaplegic interacting protein [K04679]
* 115006911: epidermal growth factor receptor substrate 15-like 1 [K12472]
* sh3gl1b (115007144): endophilin-A2-like [K11247]
* dnajc6 (115007172): LOW QUALITY PROTEIN: putative tyrosine-protein phosphatase auxilin [K09526]
* rab8a (115007248): ras-related protein Rab-8A [K07901]
* arpc5b (115007421): actin-related protein 2/3 complex subunit 5 [K05754]
* 115007706: sorting nexin-6-like isoform X1 [K17920]
* arpc1b (115007725): actin-related protein 2/3 complex subunit 1B-B-like [K05757]
* rab7a (115007835): ras-related protein rab7 [K07897; EC 3.6.5.2]
* 115007901: charged multivesicular body protein 4b [K12194]
* arfgap1 (115007950): ADP-ribosylation factor GTPase-activating protein 1 isoform X1 [K12492]
* iqsec1b (115007964): IQ motif and SEC7 domain-containing protein 1-like isoform X1 [K12495]
* 115007984: proto-oncogene tyrosine-protein kinase Src-like isoform X1 [K05704; EC 2.7.10.2]
* 115007997: LOW QUALITY PROTEIN: arf-GAP with SH3 domain, ANK repeat and PH domain-containing protein 2-like [K12488]
* capzb (115008046): F-actin-capping protein subunit beta isoform X1 [K10365]
* 115008052: rho-related GTP-binding protein RhoA-B [K04513]
* 115008074: ADP-ribosylation factor 3 isoform X1 [K07938]
* rab22a (115008106): ras-related protein Rab-22A [K07891]
* itcha (115008135): E3 ubiquitin-protein ligase Itchy-like [K05632; EC 2.3.2.26]
* kif5ab (115008141): kinesin heavy chain [K10396; EC 5.6.1.3]
* cav4a (115008187): caveolin-2-like [K12958]
* 115008229: arf-GAP with GTPase, ANK repeat and PH domain-containing protein 1-like [K17848]
* capza1a (115008237): F-actin-capping protein subunit alpha-1 [K10364]
* 115008238: rho-related GTP-binding protein RhoA-D-like [K04513]
* arpc4 (115008278): actin-related protein 2/3 complex subunit 4 [K05755]
* rab11fip4b (115008284): rab11 family-interacting protein 4B-like isoform X1 [K12485]
* cav3 (115008354): caveolin-3 [K12959]
* 115008492: arf-GAP with coiled-coil, ANK repeat and PH domain-containing protein 3-like isoform X1 [K12489]
* 115008553: ras-related protein rab7-like [K07897; EC 3.6.5.2]
* 115008700: caveolin-2-like [K12958]
* 115008730: ras-related protein rab7-like isoform X1 [K07897; EC 3.6.5.2]
* 115008776: actin-related protein 2/3 complex subunit 4-like [K05755]
* cdc42 (115008836): cell division control protein 42 homolog isoform X1 [K04393]
* cav2 (115009156): caveolin-2 [K12958]
* wasla (115009210): neural Wiskott-Aldrich syndrome protein-like isoform X1 [K23612]
* eea1 (115009466): early endosome antigen 1 [K12478]
* vps4a (115009481): vacuolar protein sorting-associated protein 4A [K12196]
* snx1a (115009500): sorting nexin-1-like [K17917]
* washc4 (115009507): WASH complex subunit 4 isoform X1 [K18465]
* wash1 (115009523): WASH complex subunit 1 [K18461]
* tsg101a (115009532): tumor susceptibility gene 101 protein [K12183]
* hrasa (115009535): GTPase HRas [K02833]
* igf1ra (115009816): insulin-like growth factor 1 receptor [K05087; EC 2.7.10.1]
* 115009828: ADP-ribosylation factor 4-like [K07939]
* smad3b (115009849): mothers against decapentaplegic homolog 3 [K23605]
* capza2 (115009939): F-actin-capping protein subunit alpha-2 isoform X1 [K10364]
* chmp1a (115009978): charged multivesicular body protein 1a [K12197]
* 115009980: charged multivesicular body protein 4b-like isoform X1 [K12194]
* pard6a (115009981): partitioning defective 6 homolog alpha-like [K06093]
* 115010103: E3 ubiquitin-protein ligase SMURF2-like isoform X1 [K04678; EC 2.3.2.26]
* iqsec3b (115010118): IQ motif and SEC7 domain-containing protein 3-like isoform X1 [K12495]
* clta (115010224): clathrin light chain A isoform X1 [K04644]
* cav1 (115010234): caveolin-1 [K06278]
* 115010449: cell division control protein 42 homolog isoform X1 [K04393]
* capza1b (115010466): F-actin-capping protein subunit alpha-1-like [K10364]
* prkcz (115010493): protein kinase C zeta type isoform X1 [K18952; EC 2.7.11.13]
* hspa1b (115010496): LOW QUALITY PROTEIN: heat shock 70 kDa protein-like [K03283]
* iqsec2b (115010547): LOW QUALITY PROTEIN: IQ motif and SEC7 domain-containing protein 1-like [K12495]
* mvb12a (115010595): multivesicular body subunit 12A [K12186]
* arf3a (115010661): ADP-ribosylation factor 3 [K07938]
* src (115010684): proto-oncogene tyrosine-protein kinase Src isoform X1 [K05704; EC 2.7.10.2]
* rhoab (115010688): rho-related GTP-binding protein RhoA-B-like [K04513]
* 115010789: rho-related GTP-binding protein RhoA-D [K04513]
* 115010790: rho-related GTP-binding protein RhoA-C-like [K04513]
* itchb (115010823): E3 ubiquitin-protein ligase Itchy-like isoform X1 [K05632; EC 2.3.2.26]
* agap2 (115010847): arf-GAP with GTPase, ANK repeat and PH domain-containing protein 1-like isoform X1 [K17848]
* arfgef2 (115010863): brefeldin A-inhibited guanine nucleotide-exchange protein 2-like isoform X1 [K18442]
* 115010866: arf-GAP with coiled-coil, ANK repeat and PH domain-containing protein 3-like isoform X1 [K12489]
* rbsn (115010897): rabenosyn-5 [K12481]
* kif5aa (115010940): kinesin heavy chain-like isoform X1 [K10396; EC 5.6.1.3]
* 115010941: LOW QUALITY PROTEIN: IQ motif and SEC7 domain-containing protein 1-like [K12495]
* pard6b (115011083): partitioning defective 6 homolog beta [K06093]
* cav4b (115011086): caveolin-2-like [K12958]
* 115011265: LOW QUALITY PROTEIN: charged multivesicular body protein 4c-like [K12194]
* iqsec1a (115011325): IQ motif and SEC7 domain-containing protein 1-like isoform X1 [K12495]
* ldlrb (115011422): low-density lipoprotein receptor-like isoform X1 [K12473]
* dnm2a (115011671): dynamin-2-like isoform X1 [K23484; EC 3.6.5.5]
* ap2a1 (115011822): AP-2 complex subunit alpha-1 isoform X1 [K11824]
* cyth1a (115011894): cytohesin-1 isoform X1 [K18441]
* 115011926: ras-related protein Rab-35-like [K07876]
* rab5c (115011997): ras-related protein Rab-5C [K07889]
* epn2 (115012006): epsin-2 isoform X1 [K12471]
* smurf2 (115012055): LOW QUALITY PROTEIN: E3 ubiquitin-protein ligase SMURF2-like [K04678; EC 2.3.2.26]
* sh3gl2a (115012066): endophilin-A1 isoform X1 [K11247]
* epn3a (115012188): epsin-3 isoform X1 [K12471]
* 115012201: cytohesin-3-like isoform X1 [K18441]
* arf2a (115012205): ADP-ribosylation factor 1-like [K07937]
* cyth3b (115012230): cytohesin-3 [K18441]
* 115012308: actin-related protein 2/3 complex subunit 1A-A-like [K05757]
* rab11fip4a (115012352): rab11 family-interacting protein 4A-like isoform X1 [K12485]
* 115012462: LOW QUALITY PROTEIN: charged multivesicular body protein 6-like [K12195]
* ldlra (115012519): low-density lipoprotein receptor [K12473]
* hgs (115012699): hepatocyte growth factor-regulated tyrosine kinase substrate isoform X1 [K12182]
* smurf1 (115012720): E3 ubiquitin-protein ligase SMURF1 isoform X1 [K04678; EC 2.3.2.26]
* il2rb (115012725): interleukin 2 receptor beta [K05069]
* 115012925: endophilin-B2-like isoform X1 [K21269]
* 115012936: phosphatidylinositol 4-phosphate 5-kinase-like protein 1 [K13712; EC 2.7.1.68]
* chmp7 (115013027): charged multivesicular body protein 7 [K15053]
* grk5l (115013191): G protein-coupled receptor kinase 5-like isoform X1 [K08291; EC 2.7.11.16]
* cltcl1 (115013192): clathrin heavy chain 1-like isoform X1 [K04646]
* arpc1a (115013252): actin-related protein 2/3 complex subunit 1A [K05757]
* rab11fip1a (115013311): LOW QUALITY PROTEIN: rab11 family-interacting protein 1-like [K12484]
* git2a (115013365): ARF GTPase-activating protein GIT2 isoform X1 [K12487]
* pip5k1bb (115013378): phosphatidylinositol 4-phosphate 5-kinase type-1 beta-like [K00889; EC 2.7.1.68]
* mvb12bb (115013818): multivesicular body subunit 12B [K12186]
* snx2 (115013923): sorting nexin-2 [K17917]
* stambp (115013998): STAM-binding protein isoform X1 [K11866; EC 3.4.19.12]
* vps37ba (115014025): vacuolar protein sorting-associated protein 37B [K12185]
* 115014050: mothers against decapentaplegic homolog 2 [K04500]
* 115014051: mothers against decapentaplegic homolog 2 [K04500]
* rab35b (115014073): ras-related protein Rab-35 isoform X1 [K07876]
* zfyve27 (115014215): protrudin isoform X1 [K19368]
* cltb (115014322): clathrin light chain B isoform X1 [K04645]
* psd2 (115014526): PH and SEC7 domain-containing protein 2 isoform X1 [K12494]
* ehd1a (115014729): EH domain-containing protein 1-like [K12483]
* epn3b (115014915): epsin-3-like isoform X1 [K12471]
* rab11fip5b (115015121): LOW QUALITY PROTEIN: rab11 family-interacting protein 1-like [K12484]
* rufy1 (115015185): RUN and FYVE domain-containing protein 1 [K12482]
* 115015367: cell division control protein 42 homolog [K04393]
* 115015440: phosphatidylinositol 4-phosphate 5-kinase type-1 alpha-like isoform X1 [K00889; EC 2.7.1.68]
* tgfbr2b (115015457): TGF-beta receptor type-2 isoform X1 [K04388; EC 2.7.11.30]
* smap2 (115015535): stromal membrane-associated protein 2-like [K12486]
* pdcd6ip (115015778): programmed cell death 6-interacting protein isoform X1 [K12200]
* smap1 (115015824): stromal membrane-associated protein 1-like [K12486]
* 115015924: major histocompatibility complex class I-related gene protein-like [K06751]
* wipf3 (115016072): WAS/WASL-interacting protein family member 3 isoform X1 [K19475]
* ldlrap1a (115016192): low density lipoprotein receptor adapter protein 1-B-like isoform X1 [K12474]
* 115016195: LOW QUALITY PROTEIN: class I histocompatibility antigen, F10 alpha chain-like [K06751]
* vps28 (115016254): vacuolar protein sorting-associated protein 28 homolog [K12184]
* rab5aa (115016257): ras-related protein Rab-5A [K07887]
* pard6gb (115016276): partitioning defective 6 homolog gamma-like [K06093]
* zfyve16 (115016394): MAD, mothers against decapentaplegic interacting protein [K04679]
* nedd4l (115016432): E3 ubiquitin-protein ligase NEDD4-like isoform X1 [K13305; EC 2.3.2.26]
* 115016456: PH and SEC7 domain-containing protein 4-like [K12494]
* arpc3 (115016473): actin-related protein 2/3 complex subunit 3 [K05756]
* sh3glb2b (115016508): endophilin-B2-like isoform X1 [K21269]
* smad2 (115016510): mothers against decapentaplegic homolog 2 isoform X1 [K04500]
* git2b (115016579): ARF GTPase-activating protein GIT2-like isoform X1 [K12487]
* 115016729: G protein-coupled receptor kinase 5-like [K08291; EC 2.7.11.16]
* 115016732: actin-related protein 2-B [K17260]
* pip5kl1 (115016817): phosphatidylinositol 4-phosphate 5-kinase-like protein 1 isoform X1 [K13712; EC 2.7.1.68]
* dnm1a (115016835): dynamin-1 isoform X1 [K01528; EC 3.6.5.5]
* dab2 (115016976): disabled homolog 2 isoform X1 [K12475]
* pip5k1ba (115017167): phosphatidylinositol 4-phosphate 5-kinase type-1 beta-like isoform X1 [K00889; EC 2.7.1.68]
* 115017198: trichohyalin-like [K12484]
* agap1 (115017239): arf-GAP with GTPase, ANK repeat and PH domain-containing protein 1 isoform X1 [K12491]
* 115017313: clathrin heavy chain 1-like isoform X1 [K04646]
* arap1 (115017385): arf-GAP with Rho-GAP domain, ANK repeat and PH domain-containing protein 1 isoform X1 [K18439]
* 115017399: LOW QUALITY PROTEIN: rhodopsin kinase 2-like [K00909; EC 2.7.11.14]
* vps26b (115017446): vacuolar protein sorting-associated protein 26B [K18466]
* folr (115017520): folate receptor alpha-like [K13649]
* git1 (115017523): ARF GTPase-activating protein GIT1 isoform X1 [K05737]
* rhoaa (115017526): rho-related GTP-binding protein RhoA-C [K04513]
* 115017571: heat shock cognate 71 kDa protein-like isoform X1 [K03283]
* cbl (115017572): E3 ubiquitin-protein ligase CBL [K04707; EC 2.3.2.27]
* ap2s1 (115017575): AP-2 complex subunit sigma [K11827]
* 115017856: tyrosine kinase receptor Cad96Ca-like [K05093; EC 2.7.10.1]
* 115017933: tyrosine kinase receptor Cad96Ca-like [K05093; EC 2.7.10.1]
* 115018065: LOW QUALITY PROTEIN: EH domain-containing protein 2-like [K12469]
* arrb1 (115018066): beta-arrestin-1 [K04439]
* 115018092: vacuolar protein sorting-associated protein 37D-like [K12185]
* ehd2b (115018132): EH domain-containing protein 2 isoform X1 [K12469]
* 115018207: AP-2 complex subunit mu-B-like [K11826]
* spartb (115018217): spartin [K19366]
* vps36 (115018425): vacuolar protein-sorting-associated protein 36 [K12190]
* cblb (115018518): E3 ubiquitin-protein ligase CBL-B isoform X1 [K22517; EC 2.3.2.27]
* 115018552: arrestin red cell isoform X1 [K04439]
* 115018623: interleukin 2 receptor gamma [K05070]
* snx12 (115018624): sorting nexin-12 isoform X1 [K17918]
* grk6 (115018681): G protein-coupled receptor kinase 6 [K08291; EC 2.7.11.16]
* fgfr4 (115018698): fibroblast growth factor receptor 4 [K05095; EC 2.7.10.1]
* ap2b1 (115018699): AP-1 complex subunit beta-1 isoform X1 [K11825]
* chmp1b (115018734): charged multivesicular body protein 1b [K12197]
* 115018739: LOW QUALITY PROTEIN: actin-related protein 3-like [K18584]
* 115018877: E3 ubiquitin-protein ligase CBL-like isoform X1 [K04707; EC 2.3.2.27]
* sparta (115018984): spartin isoform X1 [K19366]
* grk1b (115018990): rhodopsin kinase-like [K00909; EC 2.7.11.14]
* vps26bl (115018997): vacuolar protein sorting-associated protein 26B-like [K18466]
* 115019023: arf-GAP with Rho-GAP domain, ANK repeat and PH domain-containing protein 1-like [K18440]
* 115019056: C-X-C chemokine receptor type 2 [K05050]
* arpc2 (115019070): actin-related protein 2/3 complex subunit 2 [K05758]
* hspa8 (115019083): heat shock cognate 71 kDa protein [K03283]
* pld2 (115019162): phospholipase D1-like isoform X1 [K01115; EC 3.1.4.4]
* cltca (115019469): clathrin heavy chain 1 isoform X1 [K04646]
* fgfr2 (115019690): fibroblast growth factor receptor 2 isoform X1 [K05093; EC 2.7.10.1]
* gbf1 (115019713): Golgi-specific brefeldin A-resistance guanine nucleotide exchange factor 1 [K18443]
* rab11fip2 (115019891): LOW QUALITY PROTEIN: rab11 family-interacting protein 2 [K12484]
* snx5 (115019932): sorting nexin-5 isoform X1 [K17920]
* 115020148: stromal membrane-associated protein 1-like isoform X1 [K12486]
* washc2c (115020205): WASH complex subunit 2-like isoform X1 [K18462]
* wipf1b (115020461): WAS/WASL-interacting protein family member 1 isoform X1 [K19475]
* actr2 (115020477): actin-related protein 2 isoform X1 [K17260]
* 115020751: cell division control protein 42 homolog [K04393]
* cblc (115020784): E3 ubiquitin-protein ligase CBL-like isoform X1 [K22518; EC 2.3.2.27]
* grk4 (115020893): G protein-coupled receptor kinase 4-like isoform X1 [K08291; EC 2.7.11.16]
* rab11al (115020950): ras-related protein Rab-11A-like [K07904]
* epn1a (115021072): epsin-1-like isoform X1 [K12471]
* 115021104: cell division control protein 42 homolog [K04393]
* 115021117: heat shock cognate 70 kDa protein-like [K03283]
* pip5k1ab (115021224): phosphatidylinositol 4-phosphate 5-kinase type-1 alpha-like [K00889; EC 2.7.1.68]
* dnm2b (115021300): dynamin-2-like isoform X1 [K23484; EC 3.6.5.5]
* washc5 (115021317): WASH complex subunit 5 [K18464]
* rab5ab (115021364): ras-related protein Rab-5A [K07887]
* 115021449: C-C chemokine receptor type 5 [K04180]
* 115021823: kinesin heavy chain-like [K10396; EC 5.6.1.3]
* cyth2 (115021876): cytohesin-2 [K18441]
* vps4b (115021986): vacuolar protein sorting-associated protein 4B isoform X1 [K12196]
* 115022037: endophilin-A2-like isoform X1 [K11247]
* 115022064: epidermal growth factor receptor substrate 15-like 1 isoform X1 [K12472]
* zfyve9a (115022085): zinc finger FYVE domain-containing protein 9 isoform X1 [K04679]
* 115022094: actin-related protein 2/3 complex subunit 5-like [K05754]
* 115022096: partitioning defective protein 3 [K04237]
* 115022178: ras-related protein Rab-11B [K07905]
* dnm3b (115022205): LOW QUALITY PROTEIN: dynamin-3-like [K01528; EC 3.6.5.5]
* 115022244: kinesin-1 heavy chain isoform X1 [K10396; EC 5.6.1.3]
* stam (115022366): signal transducing adapter molecule 1 isoform X1 [K04705]
* chmp5a (115022376): charged multivesicular body protein 5 [K12198]
* egfra (115022485): epidermal growth factor receptor-like [K04361; EC 2.7.10.1]
* 115022501: ras-related protein Rab-8A-like [K07901]
* arf1 (115022536): ADP-ribosylation factor 1 [K07937]
* 115022559: AP-2 complex subunit mu-A isoform X1 [K11826]
* 115022626: C-X-C chemokine receptor type 4 [K04189]
* 115022630: uncharacterized protein LOC115022630 isoform X1 [K12472]
* grk7a (115022688): rhodopsin kinase 1-like isoform X1 [K00909; EC 2.7.11.14]
* tfr1a (115022702): transferrin receptor protein 1 isoform X1 [K06503]
* prkci (115022826): protein kinase C iota type [K06069; EC 2.7.11.13]
* 115022893: phosphatidylinositol 4-phosphate 5-kinase type-1 gamma-like [K00889; EC 2.7.1.68]
* rab31 (115022937): ras-related protein Rab-31 [K07891]
* agap3 (115023093): arf-GAP with GTPase, ANK repeat and PH domain-containing protein 3 [K12491]
* 115023418: actin-related protein 2-like [K17260]
* 115023434: arrestin red cell-like [K04439]
* acap1 (115023482): arf-GAP with coiled-coil, ANK repeat and PH domain-containing protein 1 isoform X1 [K12489]
* 115023493: low density lipoprotein receptor adapter protein 1-like isoform X1 [K12474]
* 115023551: endophilin-A1-like isoform X1 [K11247]
* arap2 (115023939): arf-GAP with Rho-GAP domain, ANK repeat and PH domain-containing protein 2 isoform X1 [K18440]
* arfgap2 (115024229): ADP-ribosylation factor GTPase-activating protein 2 isoform X1 [K12493]
* chmp6b (115024256): charged multivesicular body protein 6 [K12195]
* cyth3 (115024344): cytohesin-3 [K18441]
* arf2b (115024430): ADP-ribosylation factor 1-like [K07937]
* chmp2a (115024456): charged multivesicular body protein 2a [K12191]
* rab11fip3 (115024457): rab11 family-interacting protein 3 isoform X1 [K12485]
* 115024472: cytohesin-1-like isoform X1 [K18441]
* snf8 (115024484): vacuolar-sorting protein SNF8 [K12188]
* rab4a (115024527): ras-related protein Rab-4A [K07879]
* vps25 (115024607): vacuolar protein-sorting-associated protein 25 [K12189]
* 115024996: ras-related protein Rab-5C-like [K07889]
* 115025048: uncharacterized protein LOC115025048 isoform X1 [K12494]
* chmp4c (115025265): charged multivesicular body protein 4c-like [K24782]
* kif5b (115025292): kinesin-1 heavy chain [K10396; EC 5.6.1.3]
* sh3glb1a (115025321): endophilin-B1-like [K11248]
* asap1b (115025327): arf-GAP with SH3 domain, ANK repeat and PH domain-containing protein 1 isoform X1 [K12488]
* 115025371: NEDD4-like E3 ubiquitin-protein ligase WWP1 [K05633; EC 2.3.2.26]
* vps37c (115025401): vacuolar protein sorting-associated protein 37C [K12185]
* sh3kbp1 (115025542): SH3 domain-containing kinase-binding protein 1 isoform X1 [K12470]
* arfgef1 (115025564): brefeldin A-inhibited guanine nucleotide-exchange protein 1 isoform X1 [K18442]
* 115025632: partitioning defective protein 3 [K04237]
* chmp5b (115025646): charged multivesicular body protein 5-like [K12198]
* tfr1b (115025660): LOW QUALITY PROTEIN: transferrin receptor protein 1-like [K06503]
* cxcr4 (115025932): C-X-C chemokine receptor type 4 [K04189]
* traf6 (115025996): TNF receptor-associated factor 6 [K03175; EC 2.3.2.27]
* 115026286: rhodopsin kinase-like [K00909; EC 2.7.11.14]
* 115026324: actin-related protein 3-like [K18584]
* rab11a (115026336): ras-related protein Rab-11A [K07904]
* bin1a (115026372): myc box-dependent-interacting protein 1-like isoform X1 [K12562]
* 115026402: C-X-C chemokine receptor type 2 [K05050]
* cxcr2 (115026491): C-X-C chemokine receptor type 2 [K05050]
* rab5b (115026716): ras-related protein Rab-5B-like [K07888]
* chmp2ba (115026722): charged multivesicular body protein 2b [K12192]
* 115026760: sorting nexin-4-like [K17919]
* nedd4a (115026853): E3 ubiquitin-protein ligase NEDD4 isoform X1 [K10591; EC 2.3.2.26]
* chmp3 (115026967): charged multivesicular body protein 3 [K12193]
* rab11fip5a (115026979): rab11 family-interacting protein 1-like [K12484]
* arf6b (115027074): ADP-ribosylation factor 6 [K07941]
* fgfr3 (115027139): fibroblast growth factor receptor 3-like isoform X1 [K05094; EC 2.7.10.1]
* 115027175: endophilin-B1-like [K11248]
* asap3 (115027280): arf-GAP with SH3 domain, ANK repeat and PH domain-containing protein 3-like isoform X1 [K12488]
* asap2a (115027282): arf-GAP with SH3 domain, ANK repeat and PH domain-containing protein 2 [K12488]
* usp8 (115027444): ubiquitin carboxyl-terminal hydrolase 8 [K11839; EC 3.4.19.12]
* sh3gl3a (115027468): endophilin-A3-like isoform X1 [K11247]
* ehd4 (115027470): EH domain-containing protein 4-like [K12477]
* pld1a (115027477): phospholipase D1-like [K01115; EC 3.1.4.4]
* vps29 (115027802): vacuolar protein sorting-associated protein 29 isoform X1 [K18467]
* ldlrap1b (115027896): low density lipoprotein receptor adapter protein 1 isoform X1 [K12474]
* 115028104: LOW QUALITY PROTEIN: sorting nexin-4-like [K17919]
* iqsec3a (115028266): IQ motif and SEC7 domain-containing protein 3 isoform X1 [K12495]
* waslb (115028324): neural Wiskott-Aldrich syndrome protein isoform X1 [K23612]
* washc3 (115028540): WASH complex subunit 3 [K18463]
* grk1a (115028571): rhodopsin kinase [K00909; EC 2.7.11.14]
* arfgap3 (115028600): ADP-ribosylation factor GTPase-activating protein 3 [K12493]
* vps35 (115028822): vacuolar protein sorting-associated protein 35 [K18468]
* 115028946: AP-2 complex subunit alpha-2-like [K11824]
* snx3 (115028959): sorting nexin-3 [K17918]

## Compounds on the reference map, across all species
GDP; GTP; 1-Phosphatidyl-1D-myo-inositol 3-phosphate; 1-Phosphatidyl-D-myo-inositol 4,5-bisphosphate; Phosphatidylinositol-3,4,5-trisphosphate; 1-Phosphatidyl-1D-myo-inositol 3,5-bisphosphate

## Related pathways
* Cytokine-cytokine receptor interaction; Phosphatidylinositol signaling system; SNARE interactions in vesicular transport; Lysosome biogenesis; TGF-beta signaling pathway
